steviol biosynthesis

Organism: Ananas comosus
Source: PineappleCyc enzyme list, placed on PMN pathways by enzyme name (computationally predicted pathway/genome database)

Reactions in order:
1. H+ + ent-kaurene + dioxygen + NADPH => H2O + NADP+ + ent-kaurenol (EC 1.14.13.78; 1.14.13.78-RXN)
   enzyme: ent-kaur-16-ene oxidase, encoded by Aco015227
2. ent-kaurenol + NADPH + H+ + dioxygen => ent-kaurenal + NADP+ + 2 H2O (EC 1.14.13.78; RXN-5242)
   enzyme: ent-kaurenol 19-dehydrogenase, encoded by Aco015227
3. ent-kaurenal + NADPH + dioxygen => ent-kaur-16-en-19-oate + NADP+ + H2O (EC 1.14.13.78; RXN-7580)
   enzyme: ent-kaurenal 19-hydroxylase, encoded by Aco015227
4. ent-kaur-16-en-19-oate + a reduced [NADPH-hemoprotein reductase] + dioxygen => steviol + an oxidized [NADPH-hemoprotein reductase] + H2O (EC 1.14.14.M48; RXN-13510)
   no enzyme is linked to this step in the database

Genes (1): Aco015227

Identifier: PWY-7070
Pathway class: Diterpenoid Biosynthesis
Linked pathways: steviol -> steviol glucoside biosynthesis (rebaudioside A biosynthesis); ent-kaur-16-en-19-oate -> GA12 biosynthesis
Expected taxonomic range: Spermatophyta
Expected taxonomic range: Spermatophyta
References: PMID 19000919, 19131254, 18329674, 8806729, 14561506, 17397883

Summary (from the reference record of this pathway):
The diterpenoid steviol is the aglycone precursor of the sweet principles in Stevia rebaudiana representing the entry compound to the steviol glucoside biosynthesis. Steviol has been reported to show promise as cancer preventive agent in various in vitro anticancer tests [PMID 19131254], offer therapeuthic benefits through anti-inflammatory and immunomodulatory actions [PMID 19000919] and is involved in the regulation of plant growth processes [PMID 18329674] but is generally considered less efficient than the corresponding glucosides (see steviol glucoside biosynthesis (rebaudioside A biosynthesis)). The steviol biosynthesis shares at least four steps with the biosynthesis of the diterpenoid plant hormone gibberellin A12 (see GA12 biosynthesis). Therefore, the C-13 hydroxylation of ent-kaur-16-en-19-oate is not only the first committed step towards the formation of the various steviol glucosides by a number of glucosyltransferases but also an important divergence point away from the gibberellin biosynthesis. There has been some controversy with regard to the characterization of the ent-kaurenoic acid 13-hydroxylase. The enzyme was reported to have been purified to homogeneity from the stroma of Stevia rebaudiana and shown to catalyze the formation of steviol from ent-kaurenoic acid [PMID 8806729]. However, other authors, e.g. [PMID 14561506] [PMID 17397883] have argued that the nature of the reported enzyme is inconsistent with other oxidases in the pathway with regard to cell localization and that the reported N-terminal sequence used in other laboratories failed in cloning the gene or gene fragments. Instead a patent was filed from the above mentioned authors (Brandle, J., Richman, A.) that reported various genes with kaurenoic acid 13-hydroxylase activity. More research is needed to clarify the question whether or not one and/or the other of the reported genes and enzymes represent the kaurenoic acid 13-hydroxylase in question.
